EMBL GEMs Porphyrobacter mercurialis Coronado: Transport, Outer Membrane
Organism: Porphyrobacter mercurialis Coronado
21 reactions and 7 genes.
The model file names no subsystems; reactions are grouped by the subsystem or pathway that their identifiers have in BiGG, VMH, KEGG or MetaCyc, so a group may be only a fragment of its pathway.

- 3,4-Dihydroxybenzoate [extracellular space] <=> 3,4-Dihydroxybenzoate [periplasm]. 3,4DHBZt2, no gene assigned.
- 3,4-Dihydroxy-trans-cinnamate [extracellular space] <=> 3,4-Dihydroxy-trans-cinnamate [periplasm]. DHCINM transport via diffusion  extracellular to periplasm, no gene assigned.
- 4-Hydroxybenzaldehyde [extracellular space] <=> 4-Hydroxybenzaldehyde [periplasm]. 4-hydroxybenzaldehyde transport via diffusion (extracellular to periplasm), encoded by WP_039094384.1 or WP_052208588.1.
- 4-Hydroxybenzoate [extracellular space] <=> 4-Hydroxybenzoate [periplasm]. 4-Hydroxybenzoate transport (extracellular), encoded by WP_039094384.1 or WP_052208588.1.
- Arsenate [extracellular space] <=> Arsenate [periplasm]. Arsenate transporter (extracellular to periplasm), encoded by WP_039094384.1 or WP_052208588.1.
- Benzoate [extracellular space] <=> Benzoate [periplasm]. Benzoate transport via diffusion (extracellular to periplasm), encoded by WP_039094384.1 or WP_052208588.1.
- Deoxyadenosine [extracellular space] <=> Deoxyadenosine [periplasm]. Deoxyadenosine transport via diffusion (extracellular to periplasm), no gene assigned.
- Deoxycytidine [extracellular space] <=> Deoxycytidine [periplasm]. Deoxycytidine transport via diffusion (extracellular to periplasm), no gene assigned.
- Ferulate [extracellular space] <=> Ferulate [periplasm]. Ferulate transport via diffusion  extracellular to periplasm, no gene assigned.
- Guanine [extracellular space] <=> Guanine [periplasm]. Guanine transport via diffusion (extracellular to periplasm), encoded by WP_039094384.1 or WP_052208588.1.
- 4-Hydroxyphenylacetate [extracellular space] <=> 4-Hydroxyphenylacetate [periplasm]. 4-hydroxyphenylacetate transport via diffusion (extracellular to periplasm), encoded by WP_039095991.1 or WP_081996238.1.
- Inosine [extracellular space] <=> Inosine [periplasm]. Inosine transport via diffusion (extracellular to periplasm), no gene assigned.
- H+ [periplasm] + Salmochelin-S4-Fe-III [extracellular space] => H+ [cytosol] + Salmochelin-S4-Fe-III [periplasm]. Salmochelin S4 Fe III transport via ton system extracellular, no gene assigned.
- Toluene [extracellular space] <=> Toluene [periplasm]. Toluene  outer membrane porin transport, encoded by WP_039094384.1 or WP_052208588.1.
- Uridine [extracellular space] <=> Uridine [periplasm]. Uridine transport via diffusion (extracellular to periplasm), no gene assigned.
- Vanillin [extracellular space] <=> Vanillin [periplasm]. Vanillin transport via diffusion  extracellular to periplasm, no gene assigned.
- Vanillate [extracellular space] <=> Vanillate [periplasm]. Vanillate transport via diffusion  extracellular to periplasm, no gene assigned.
- Novobiocin [extracellular space] <=> Novobiocin [periplasm]. Novobiocin transport via diffusion (extracellular to periplasm), spontaneous (no gene).
- H+ [periplasm] + Novobiocin [periplasm] => H+ [cytosol] + Novobiocin [extracellular space]. Novobiocin transport via TolC system, encoded by WP_039094641.1 and WP_039094643.1 and WP_081996277.1.
- Rifampin [extracellular space] <=> Rifampin [periplasm]. Rifampin transport via diffusion (extracellular to periplasm), spontaneous (no gene).
- H+ [periplasm] + Rifampin [periplasm] => H+ [cytosol] + Rifampin [extracellular space]. Rifampin transport via TolC system, encoded by WP_039094641.1 and WP_039094643.1 and WP_081996277.1.